# Vesicle trafficking > multi-pathway trafficking regulation > vesicle tethering > GARP/EARP complexes > component VPS53/HIT1

Organism: Glycine max
Source: MapMan bin assignment (MapMan store resource 533)

Genes assigned to this bin (2):
- LOC100799852 (vacuolar protein sorting-associated protein 53 A)
- LOC100791359 (vacuolar protein sorting-associated protein 53 A)

Identifier: 22.5.2.8.3
Parent bin: Vesicle trafficking > multi-pathway trafficking regulation > vesicle tethering > GARP/EARP complexes
